A KEGG organism pathway
Organism: Mycobacterium basiliense (Prokaryotes > Bacteria > Actinomycetota > Mycobacterium)
The steps and any description are KEGG's general ones. This genome's genes are matched to them by orthology.

Reaction sequence 1:
1) UDP-glucose => UDP-glucuronate. UDP-glucose + H2O + 2 NAD+ <=> UDP-glucuronate + 2 NADH + 2 H+ (R00286, EC 1.1.1.22). Catalysed by UDPglucose 6-dehydrogenase: ywqF (MB901379_00498).
2) UDP-glucuronate <=> UDP-D-galacturonate (R01385, EC 5.1.3.6). Catalysed by UDP-glucuronate 4-epimerase: MB901379_02678.

Further reactions:
  D-Glucuronolactone <=> D-Glucarate. D-Glucuronolactone + NAD+ + 2 H2O <=> D-Glucarate + NADH + H+ (R02957, EC 1.2.1.3). Catalysed by aldehyde dehydrogenase (NAD+): ald_2 (MB901379_04120), MB901379_04314, calB (MB901379_00282), geoB_1 (MB901379_00379), geoB_2 (MB901379_03443), gbsA (MB901379_03711), MB901379_03779.
  2,5-Dioxopentanoate <=> 2-Oxoglutarate. 2,5-Dioxopentanoate + NADP+ + H2O <=> 2-Oxoglutarate + NADPH + H+ (R00264, EC 1.2.1.3). Catalysed by aldehyde dehydrogenase (NAD+): ald_2, MB901379_04314, calB, geoB_1, geoB_2, gbsA, MB901379_03779.

Name of this pathway: Ascorbate and aldarate metabolism - Mycobacterium basiliense
KEGG pathway mbai00053
Class: Metabolism > Carbohydrate metabolism

Modules complete in this genome:
  UDP-GlcA/GalA biosynthesis, UDP-Glc => UDP-GlcA => UDP-GalA (M00999)
